Arginine and proline metabolism - Shewanella seohaensis
KEGG pathway sseh00330
Organism: Shewanella seohaensis (Prokaryotes > Bacteria > other Gammaproteobacteria > Shewanella)
Derived from the reference map by orthology, which does not show that the pathway is active here.
Class: Metabolism > Amino acid metabolism

[Proline biosynthesis, glutamate => proline (module M00015, complete in this genome)]
(1) L-Glutamate => L-Glutamyl 5-phosphate. ATP + L-Glutamate <=> ADP + L-Glutamyl 5-phosphate (R00239, EC 2.7.2.11). Catalysed by glutamate 5-kinase: proB (N7V09_18585), proB (N7V09_03025).
(2) L-Glutamyl 5-phosphate => L-Glutamate 5-semialdehyde. L-Glutamate 5-semialdehyde + Orthophosphate + NADP+ <=> L-Glutamyl 5-phosphate + NADPH + H+ (R03313, EC 1.2.1.41). Catalysed by glutamate-5-semialdehyde dehydrogenase: N7V09_03020, N7V09_18580.
(3) L-Glutamate 5-semialdehyde <=> (S)-1-Pyrroline-5-carboxylate. L-Glutamate 5-semialdehyde <=> (S)-1-Pyrroline-5-carboxylate + H2O (R03314). Non-enzymatic.
(4) (S)-1-Pyrroline-5-carboxylate <=> L-Proline. L-Proline + NADP+ <=> (S)-1-Pyrroline-5-carboxylate + NADPH + H+ (R01251, EC 1.5.1.2). Catalysed by pyrroline-5-carboxylate reductase: proC (N7V09_17225).

[Proline degradation, proline => glutamate (module M00970, complete in this genome)]
(1) L-Proline => (S)-1-Pyrroline-5-carboxylate. L-Proline + Quinone <=> (S)-1-Pyrroline-5-carboxylate + Hydroquinone (R01253, EC 1.5.5.2). Catalysed by RHH-type transcriptional regulator, proline utilization regulon repressor / proline dehydrogenase / delta 1-pyrroline-5-carboxylate dehydrogenase: putA (N7V09_19285).
(2) (S)-1-Pyrroline-5-carboxylate <=> L-Glutamate 5-semialdehyde. L-Glutamate 5-semialdehyde <=> (S)-1-Pyrroline-5-carboxylate + H2O (R03314). Non-enzymatic.
(3) L-Glutamate 5-semialdehyde => L-Glutamate. L-Glutamate 5-semialdehyde + NADP+ + H2O <=> L-Glutamate + NADPH + H+ (R13148, EC 1.2.1.88). Catalysed by RHH-type transcriptional regulator, proline utilization regulon repressor / proline dehydrogenase / delta 1-pyrroline-5-carboxylate dehydrogenase: putA.

[Arginine succinyltransferase pathway, arginine => glutamate (module M00879, partly present)]
(1) L-Arginine => N2-Succinyl-L-arginine. Succinyl-CoA + L-Arginine <=> CoA + N2-Succinyl-L-arginine (R00832, EC 2.3.1.109). Catalysed by arginine N-succinyltransferase: astA (N7V09_20425).
(2) N2-Succinyl-L-arginine => N2-Succinyl-L-ornithine. N2-Succinyl-L-arginine + 2 H2O <=> N2-Succinyl-L-ornithine + CO2 + 2 Ammonia (R04189, EC 3.5.3.23). Catalysed by succinylarginine dihydrolase: astB (N7V09_14630).
(3) N2-Succinyl-L-ornithine => N-Succinyl-L-glutamate 5-semialdehyde. Reaction R04217. No gene is listed for this step.
(4) N-Succinyl-L-glutamate 5-semialdehyde => N-Succinyl-L-glutamate. N-Succinyl-L-glutamate 5-semialdehyde + NAD+ + H2O <=> N-Succinyl-L-glutamate + NADH + H+ (R05049, EC 1.2.1.71). Catalysed by succinylglutamic semialdehyde dehydrogenase: astD (N7V09_20420).
(5) N-Succinyl-L-glutamate => L-Glutamate. N-Succinyl-L-glutamate + H2O <=> L-Glutamate + Succinate (R00411, EC 3.5.1.96). Catalysed by succinylglutamate desuccinylase: astE (N7V09_12710).

[GABA biosynthesis, prokaryotes, putrescine => GABA (module M00136, partly present)]
(1) Putrescine => gamma-L-Glutamylputrescine. Reaction R07414. No gene is listed for this step.
(2) gamma-L-Glutamylputrescine => gamma-Glutamyl-gamma-aminobutyraldehyde. gamma-L-Glutamylputrescine + H2O + Oxygen <=> gamma-Glutamyl-gamma-aminobutyraldehyde + Ammonia + Hydrogen peroxide (R07415, EC 1.4.3.-). Catalysed by gamma-glutamylputrescine oxidase: N7V09_07765, N7V09_07805.
(3) gamma-Glutamyl-gamma-aminobutyraldehyde => 4-(L-gamma-Glutamylamino)butanoate. gamma-Glutamyl-gamma-aminobutyraldehyde + NAD+ + H2O <=> 4-(L-gamma-Glutamylamino)butanoate + NADH + H+ (R07417, EC 1.2.1.99). Catalysed by 4-(gamma-glutamylamino)butanal dehydrogenase: N7V09_07745. Alternatively: gamma-Glutamyl-gamma-aminobutyraldehyde + NADP+ + H2O <=> 4-(L-gamma-Glutamylamino)butanoate + NADPH + H+ (R07418, EC 1.2.1.99). Catalysed by 4-(gamma-glutamylamino)butanal dehydrogenase: N7V09_07745.
(4) 4-(L-gamma-Glutamylamino)butanoate => 4-Aminobutanoate. Reaction R07419. No gene is listed for this step.

[Polyamine biosynthesis, arginine => agmatine => putrescine => spermidine (module M00133, partly present)]
(1) L-Arginine => Agmatine. L-Arginine <=> Agmatine + CO2 (R00566, EC 4.1.1.19). Catalysed by arginine decarboxylase: speA (N7V09_15175).
(2) Agmatine => Putrescine. Reaction R01157. No gene is listed for this step.
(3) New starting compound: S-Adenosyl-L-methionine => S-Adenosylmethioninamine. Reaction R00178. No gene is listed for this step.
(4) S-Adenosylmethioninamine + Putrescine => Spermidine. S-Adenosylmethioninamine + Putrescine <=> 5'-Methylthioadenosine + Spermidine (R01920, EC 2.5.1.16). Catalysed by spermidine synthase: N7V09_19235.

[Further reactions]
  (S)-1-Pyrroline-5-carboxylate <=> L-Proline. L-Proline + NAD+ <=> (S)-1-Pyrroline-5-carboxylate + NADH + H+ (R01248, EC 1.5.1.2). Catalysed by pyrroline-5-carboxylate reductase: proC.
  L-Ornithine => Putrescine. L-Ornithine <=> Putrescine + CO2 (R00670, EC 4.1.1.17). Catalysed by ornithine decarboxylase: speF (N7V09_03980).
  4-Guanidinobutanamide => 4-Guanidinobutanoate. 4-Guanidinobutanamide + H2O <=> 4-Guanidinobutanoate + Ammonia (R03180, EC 3.5.1.4). Catalysed by amidase: N7V09_05905.
  Agmatine => N-Carbamoylputrescine. Agmatine + H2O <=> N-Carbamoylputrescine + Ammonia (R01416, EC 3.5.3.12). Catalysed by agmatine deiminase: aguA (N7V09_05900).
  Creatinine => N-Methylhydantoin. Creatinine + H2O <=> N-Methylhydantoin + Ammonia (R02922, EC 3.5.4.21). Catalysed by cytosine/creatinine deaminase: N7V09_08400.
  L-Glutamate 5-semialdehyde => L-Glutamate. L-Glutamate 5-semialdehyde + NAD+ + H2O <=> L-Glutamate + NADH + H+ (R00245, EC 1.2.1.88). Catalysed by RHH-type transcriptional regulator, proline utilization regulon repressor / proline dehydrogenase / delta 1-pyrroline-5-carboxylate dehydrogenase: putA.
  (S)-1-Pyrroline-5-carboxylate => L-Glutamate. (S)-1-Pyrroline-5-carboxylate + NAD+ + 2 H2O <=> L-Glutamate + NADH + H+ (R00707, EC 1.2.1.88). Catalysed by RHH-type transcriptional regulator, proline utilization regulon repressor / proline dehydrogenase / delta 1-pyrroline-5-carboxylate dehydrogenase: putA.
  L-1-Pyrroline-3-hydroxy-5-carboxylate => Hydroxyproline. Hydroxyproline + NAD+ <=> L-1-Pyrroline-3-hydroxy-5-carboxylate + NADH + H+ (R03291, EC 1.5.1.2). Catalysed by pyrroline-5-carboxylate reductase: proC.
  L-1-Pyrroline-3-hydroxy-5-carboxylate => Hydroxyproline. Hydroxyproline + NADP+ <=> L-1-Pyrroline-3-hydroxy-5-carboxylate + NADPH + H+ (R03293, EC 1.5.1.2). Catalysed by pyrroline-5-carboxylate reductase: proC.
  L-4-Hydroxyglutamate semialdehyde => L-erythro-4-Hydroxyglutamate. L-erythro-4-Hydroxyglutamate + NADH + H+ <=> L-4-Hydroxyglutamate semialdehyde + NAD+ + H2O (R05051, EC 1.2.1.88). Catalysed by RHH-type transcriptional regulator, proline utilization regulon repressor / proline dehydrogenase / delta 1-pyrroline-5-carboxylate dehydrogenase: putA.
  L-erythro-4-Hydroxyglutamate => (4R)-4-Hydroxy-2-oxoglutarate. L-erythro-4-Hydroxyglutamate + 2-Oxoglutarate <=> (4R)-4-Hydroxy-2-oxoglutarate + L-Glutamate (R05052, EC 2.6.1.1). Catalysed by aspartate aminotransferase: N7V09_13435.
  L-1-Pyrroline-3-hydroxy-5-carboxylate => L-erythro-4-Hydroxyglutamate. L-1-Pyrroline-3-hydroxy-5-carboxylate + NAD+ + 2 H2O <=> L-erythro-4-Hydroxyglutamate + NADH + H+ (R04444, EC 1.2.1.88). Catalysed by RHH-type transcriptional regulator, proline utilization regulon repressor / proline dehydrogenase / delta 1-pyrroline-5-carboxylate dehydrogenase: putA.
  L-1-Pyrroline-3-hydroxy-5-carboxylate => L-erythro-4-Hydroxyglutamate. L-1-Pyrroline-3-hydroxy-5-carboxylate + NADP+ + 2 H2O <=> L-erythro-4-Hydroxyglutamate + NADPH + H+ (R04445, EC 1.2.1.88). Catalysed by RHH-type transcriptional regulator, proline utilization regulon repressor / proline dehydrogenase / delta 1-pyrroline-5-carboxylate dehydrogenase: putA.
  Peptide => L-Proline. Peptide + H2O <=> L-Proline + Peptide (R00135, EC 3.4.11.5). Catalysed by proline iminopeptidase: N7V09_00810.

[Modules complete in this genome]
  Proline biosynthesis, glutamate => proline (M00015)
  Proline degradation, proline => glutamate (M00970)
